beta-Alanine metabolism - Aspergillus chevalieri
KEGG pathway ache00410
Organism: Aspergillus chevalieri (Eukaryotes > Fungi > Ascomycetes > Eurotiomycetes)
The steps and any description are KEGG's general ones. This genome's genes are matched to them by orthology.
Only part of this genome's gene assignments is listed here.
Class: Metabolism > Metabolism of other amino acids

[Malonate semialdehyde pathway, propanoyl-CoA => acetyl-CoA (module M00013, complete in this genome)]
1. Propanoyl-CoA <=> Propenoyl-CoA. Propanoyl-CoA + Oxygen <=> Propenoyl-CoA + Hydrogen peroxide (R12356, EC 1.3.3.6). Catalysed by acyl-CoA oxidase: POX1 (ACHE_61028A).
2. Propenoyl-CoA <=> 3-Hydroxypropionyl-CoA. 3-Hydroxypropionyl-CoA <=> Propenoyl-CoA + H2O (R03045, EC 4.2.1.17, 4.2.1.-). Catalysed by enoyl-CoA hydratase: ACHE_40605A; multifunctional beta-oxidation protein: FOX2 (ACHE_31141A).
3. 3-Hydroxypropionyl-CoA <=> 3-Hydroxypropanoate. 3-Hydroxypropanoate + CoA <=> 3-Hydroxypropionyl-CoA + H2O (R03158, EC 3.1.2.4). Catalysed by 3-hydroxyisobutyryl-CoA hydrolase: ACHE_41315S.
4. 3-Hydroxypropanoate <=> 3-Oxopropanoate. 3-Hydroxypropanoate + NAD+ <=> 3-Oxopropanoate + NADH + H+ (R01608, EC 1.1.1.59). Catalysed by 3-hydroxyisobutyrate/3-hydroxypropionate dehydrogenase: ACHE_60140A.
5. 3-Oxopropanoate => Acetyl-CoA. 3-Oxopropanoate + CoA + NAD+ <=> Acetyl-CoA + CO2 + NADH + H+ (R00705, EC 1.2.1.18, 1.2.1.27). Catalysed by malonate-semialdehyde dehydrogenase (acetylating) / methylmalonate-semialdehyde dehydrogenase: ACHE_10331S. Alternatively: 3-Oxopropanoate + CoA + NADP+ <=> Acetyl-CoA + CO2 + NADPH + H+ (R00706, EC 1.2.1.18). Catalysed by malonate-semialdehyde dehydrogenase (acetylating) / methylmalonate-semialdehyde dehydrogenase: ACHE_10331S.

[Further reactions]
beta-Alanine <=> 3-Oxopropanoate. beta-Alanine + 2-Oxoglutarate <=> 3-Oxopropanoate + L-Glutamate (R00908, EC 2.6.1.19). Catalysed by 4-aminobutyrate aminotransferase / (S)-3-amino-2-methylpropionate transaminase: UGA1_1 (ACHE_20373A), UGA1_3 (ACHE_60949S).
beta-Alanine => Pantothenate. ATP + (R)-Pantoate + beta-Alanine <=> AMP + Diphosphate + Pantothenate (R02473, EC 6.3.2.1). Catalysed by pantoate--beta-alanine ligase: PAN6 (ACHE_41095S).
L-Aspartate => beta-Alanine. L-Aspartate <=> beta-Alanine + CO2 (R00489, EC 4.1.1.15). Catalysed by glutamate decarboxylase: ACHE_10124S, ACHE_21085S.
Spermine => Spermidine + 3-Aminopropanal. Spermine + Oxygen + H2O <=> Spermidine + 3-Aminopropanal + Hydrogen peroxide (R09076, EC 1.5.3.16). Catalysed by polyamine oxidase: ACHE_50045S.
3-Aminopropanal => beta-Alanine. 3-Aminopropanal + NAD+ + H2O <=> beta-Alanine + NADH + H+ (R00904, EC 1.2.1.3). Catalysed by aldehyde dehydrogenase (NAD+): ACHE_10649A, ALD2 (ACHE_10878A), ACHE_11460A, ACHE_20079S, ACHE_40358S, ALD5_1 (ACHE_60017S), ALD5_2 (ACHE_70013S), ALD5_3 (ACHE_70108S).
Spermidine => 1,3-Diaminopropane + 4-Aminobutyraldehyde. Spermidine + Oxygen + H2O <=> 1,3-Diaminopropane + 4-Aminobutyraldehyde + Hydrogen peroxide (R01914, EC 1.5.3.14). Catalysed by polyamine oxidase: ACHE_50045S.
4-Aminobutyraldehyde => 4-Aminobutanoate. 4-Aminobutyraldehyde + NAD+ + H2O <=> 4-Aminobutanoate + NADH + H+ (R02549, EC 1.2.1.3). Catalysed by aldehyde dehydrogenase (NAD+): ACHE_10649A, ALD2, ACHE_11460A, ACHE_20079S, ACHE_40358S, ALD5_1, ALD5_2, ALD5_3.
1,3-Diaminopropane => 3-Aminopropanal. 1,3-Diaminopropane + Oxygen + H2O <=> 3-Aminopropanal + Ammonia + Hydrogen peroxide (R03139, EC 1.4.3.21). Catalysed by primary-amine oxidase: ACHE_20029A, ACHE_40206A, ACHE_40359A, ACHE_50629A.

[Modules complete in this genome]
Malonate semialdehyde pathway, propanoyl-CoA => acetyl-CoA (M00013)
